A KEGG organism pathway
Organism: Brevibacterium flavum (Prokaryotes > Bacteria > Actinomycetota > Corynebacterium)
The steps and any description are KEGG's general ones. This genome's genes are matched to them by orthology.

Reactions
- 5-Aminopentanoate <=> 5-Oxopentanoate. 5-Aminopentanoate + 2-Oxoglutarate <=> 5-Oxopentanoate + L-Glutamate (R02274, EC 2.6.1.48). Catalysed by 4-aminobutyrate aminotransferase / (S)-3-amino-2-methylpropionate transaminase / 5-aminovalerate transaminase: C628_02830.
- 5-Oxopentanoate <=> Glutarate. 5-Oxopentanoate + NAD+ + H2O <=> Glutarate + NADH + H+ (R02401, EC 1.2.1.20). Catalysed by succinate-semialdehyde dehydrogenase / glutarate-semialdehyde dehydrogenase: C628_00385, C628_02835, gabD2 (C628_13440).
- Glutaryl-CoA => Crotonoyl-CoA. Glutaryl-CoA + Electron-transferring flavoprotein <=> Crotonoyl-CoA + Reduced electron-transferring flavoprotein + CO2 (R02488, EC 1.3.8.6). Catalysed by glutaryl-CoA dehydrogenase: C628_01635.
- Acetoacetyl-CoA => Acetyl-CoA. 2 Acetyl-CoA <=> CoA + Acetoacetyl-CoA (R00238, EC 2.3.1.9). Catalysed by acetyl-CoA C-acetyltransferase: C628_11590.
- L-2-Aminoadipate 6-semialdehyde <=> L-2-Aminoadipate (R13037). Catalysed by L-aminoadipate-semialdehyde dehydrogenase: C628_14535.
- Enzyme N6-(dihydrolipoyl)lysine => Enzyme N6-(lipoyl)lysine. Enzyme N6-(dihydrolipoyl)lysine + NAD+ <=> Enzyme N6-(lipoyl)lysine + NADH + H+ (R07618, EC 1.8.1.4). Catalysed by dihydrolipoyl dehydrogenase: C628_02245.
- 4-Trimethylammoniobutanal => 4-Trimethylammoniobutanoate. 4-Trimethylammoniobutanal + NAD+ + H2O <=> 4-Trimethylammoniobutanoate + NADH + H+ (R03283, EC 1.2.1.3). Catalysed by aldehyde dehydrogenase (NAD+): C628_03185, C628_13225.

This pathway is Lysine degradation - Brevibacterium flavum.
KEGG pathway bfv00310
Class: Metabolism > Amino acid metabolism
